MapMan bin: Lipid metabolism > glycerolipid biosynthesis > phosphatidylethanolamine > mitochondrial phosphatidylserine decarboxylation pathway > phosphatidylserine-transfer-dependent route > UPS2-Mdm35 phospholipid transfer complex > component Mdm35
Species: Oropetium thomaeum
Database: MapMan bin assignment (PLAZA 5.0)
Identifier: 5.2.4.3.1.1.2
Parent bin: Lipid metabolism > glycerolipid biosynthesis > phosphatidylethanolamine > mitochondrial phosphatidylserine decarboxylation pathway > phosphatidylserine-transfer-dependent route > UPS2-Mdm35 phospholipid transfer complex

Genes assigned to this bin (1):
- Ot_Chr2_gn33093
